Arginine degradation

Organism: Oryza nivara
Source: Plant Reactome R-ONI-1119289; GO: obsolete L-arginine catabolic process to proline via ornithine (GO:0010121)

Inferred computationally, by protein orthology, from the curated rice pathway; names of forms and residue numbers follow that pathway's proteins.

Parent pathway: Amino acid biosynthesis

Steps, following the curated links (steps without a link are placed after those that make their inputs):

Step 1. Conversion of arginine to ornithine
Equation: H2O + L-Arg -> Urea + L-Orn
Location: mitochondrial matrix
Catalysed by: ONIVA04G00290, arginase activity (EC 3.5.3.1)
Where:
  L-Arg = L-argininium(1+)
  L-Orn = L-ornithinium(1+)
Next: step 2

Step 2. Conversion of ornithine to glutamate g-semialdehyde
Equation: L-Orn + 2OG -> L-Glu5S + L-Glu
Location: mitochondrial matrix
Catalysed by: ONIVA02G12280, L-ornithine transaminase activity (EC 2.6.1.13)
Where:
  2OG = 2-oxoglutarate(2-)
  L-Glu5S = L-glutamic 5-semialdehyde zwitterion
  L-Glu = L-glutamate(1-)

Step 3. Conversion of P5C to L-Pro
Equation: 1PYR-5COOH + NAD(P)H + H+ -> L-Pro + NAD(P)+
Location: cytosol
Catalysed by: ONIVA01G49830, pyrroline-5-carboxylate reductase activity (EC 1.5.1.2)
Where:
  1PYR-5COOH = (S)-1-pyrroline-5-carboxylate
  L-Pro = L-proline zwitterion

Step 4. Conversion of P5C to glutamate
Equation: 1PYR-5COOH + NAD+ -> NADH + H+ + L-Glu
Location: mitochondrial matrix
Catalysed by: ONIVA05G24780, L-glutamate gamma-semialdehyde dehydrogenase (NAD+) activity (EC 1.2.1.88)

Genes (4): ONIVA01G49830, ONIVA02G12280, ONIVA04G00290, ONIVA05G24780